Organism: Oropetium thomaeum
Source: MapMan bin assignment (PLAZA 5.0)

Genes assigned to this bin (1):
- Ot_Chr2_g17240

MapMan bin: Redox homeostasis > thiol-based redox regulation > peroxiredoxin activities > atypical 2-Cys peroxiredoxin (PrxQ)
Identifier: 10.4.2.2
Parent bin: Redox homeostasis > thiol-based redox regulation > peroxiredoxin activities
